Organism: Helicobacter jaachi. Proteins placed by automatic annotation (unreviewed entries).

Sub-pathway: L-seryl-tRNA(Sec) from L-serine and tRNA(Sec)
Step 1 of 1: serine--tRNA ligase (EC 6.1.1.11). Genes: serS (LS71_008140, A0A4U8T9R9)
  tRNA(Sec) + L-serine + ATP = L-seryl-tRNA(Sec) + AMP + diphosphate + H(+) [RHEA:42580]
  tRNA(Ser) + L-serine + ATP = L-seryl-tRNA(Ser) + AMP + diphosphate + H(+) [RHEA:12292]

Sub-pathway: selenocysteinyl-tRNA(Sec) from L-seryl-tRNA(Sec) (bacterial route)
Step 1 of 1: L-seryl-tRNA(Sec) selenium transferase (EC 2.9.1.1). Genes: selA (LS71_004710, A0A4U8TAK0)
  L-seryl-tRNA(Sec) + selenophosphate + H(+) = L-selenocysteinyl-tRNA(Sec) + phosphate [RHEA:22728]

Pathway: selenocysteinyl-tRNA(Sec) biosynthesis (aminoacyl-trna biosynthesis) in Helicobacter jaachi.
